IMP biosynthesis via de novo pathway in Sporolactobacillus nakayamae

Class: Purine metabolism. Proteins placed by automatic annotation (unreviewed entries).

Sub-pathway: IMP from 5-formamido-1-(5-phospho-D-ribosyl)imidazole-4-carboxamide
Step 1 of 1: IMP cyclohydrolase (EC 3.5.4.10); phosphoribosylaminoimidazolecarboxamide formyltransferase (EC 2.1.2.3). Genes: purH (SAMN02982927_02223, A0A1I2T8P3)
  IMP + H2O = 5-formamido-1-(5-phospho-D-ribosyl)imidazole-4-carboxamide [RHEA:18445]
  (6R)-10-formyltetrahydrofolate + 5-amino-1-(5-phospho-beta-D-ribosyl)imidazole-4-carboxamide = 5-formamido-1-(5-phospho-D-ribosyl)imidazole-4-carboxamide + (6S)-5,6,7,8-tetrahydrofolate [RHEA:22192]

Sub-pathway: N(1)-(5-phospho-D-ribosyl)glycinamide from 5-phospho-alpha-D-ribose 1-diphosphate
Step 1 of 2: amidophosphoribosyltransferase (EC 2.4.2.14). Genes: purF (SAMN02982927_02218, A0A1I2TFL3)
  5-phospho-beta-D-ribosylamine + L-glutamate + diphosphate = 5-phospho-alpha-D-ribose 1-diphosphate + L-glutamine + H2O [RHEA:14905]
Step 2 of 2: phosphoribosylamine--glycine ligase (EC 6.3.4.13). Genes: purD (SAMN02982927_02224, A0A1I2TGL0)
  5-phospho-beta-D-ribosylamine + glycine + ATP = N(1)-(5-phospho-beta-D-ribosyl)glycinamide + ADP + phosphate + H(+) [RHEA:17453]

Sub-pathway: N(2)-formyl-N(1)-(5-phospho-D-ribosyl)glycinamide from N(1)-(5-phospho-D-ribosyl)glycinamide (10-formyl THF route)
Step 1 of 1: phosphoribosylglycinamide formyltransferase 1 (EC 2.1.2.2). Genes: purN (SAMN02982927_02220, A0A1I2T8L5)
  N(1)-(5-phospho-beta-D-ribosyl)glycinamide + (6R)-10-formyltetrahydrofolate = N(2)-formyl-N(1)-(5-phospho-beta-D-ribosyl)glycinamide + (6S)-5,6,7,8-tetrahydrofolate + H(+) [RHEA:15053]

Sub-pathway: 5-amino-1-(5-phospho-D-ribosyl)imidazole from N(2)-formyl-N(1)-(5-phospho-D-ribosyl)glycinamide
Step 1 of 2: phosphoribosylformylglycinamidine synthase (EC 6.3.5.3). Genes: purS (SAMN02982927_02215, A0A1I2T8A6), purL (SAMN02982927_02217, A0A1I2TB44)
  N(2)-formyl-N(1)-(5-phospho-beta-D-ribosyl)glycinamide + L-glutamine + ATP + H2O = 2-formamido-N(1)-(5-O-phospho-beta-D-ribosyl)acetamidine + L-glutamate + ADP + phosphate + H(+) [RHEA:17129]
Step 1 of 2: phosphoribosylformylglycinamidine synthase (EC 6.3.5.3); glutaminase (EC 3.5.1.2). Genes: purQ (SAMN02982927_02216, A0A1I2T8R1)
  N(2)-formyl-N(1)-(5-phospho-beta-D-ribosyl)glycinamide + L-glutamine + ATP + H2O = 2-formamido-N(1)-(5-O-phospho-beta-D-ribosyl)acetamidine + L-glutamate + ADP + phosphate + H(+) [RHEA:17129]
  L-glutamine + H2O = L-glutamate + NH4(+) [RHEA:15889]
Step 2 of 2: phosphoribosylformylglycinamidine cyclo-ligase (EC 6.3.3.1). Genes: purM (SAMN02982927_02219, A0A1I2T9C1)
  2-formamido-N(1)-(5-O-phospho-beta-D-ribosyl)acetamidine + ATP = 5-amino-1-(5-phospho-beta-D-ribosyl)imidazole + ADP + phosphate + H(+) [RHEA:23032]

Sub-pathway: 5-amino-1-(5-phospho-D-ribosyl)imidazole-4-carboxylate from 5-amino-1-(5-phospho-D-ribosyl)imidazole (N5-CAIR route)
Step 1 of 2: 5-(carboxyamino)imidazole ribonucleotide synthase (EC 6.3.4.18). Genes: purK (SAMN02982927_02212, A0A1I2TCZ7)
  5-amino-1-(5-phospho-beta-D-ribosyl)imidazole + hydrogencarbonate + ATP = 5-carboxyamino-1-(5-phospho-D-ribosyl)imidazole + ADP + phosphate + 2 H(+) [RHEA:19317]
Step 2 of 2: 5-(carboxyamino)imidazole ribonucleotide mutase (EC 5.4.99.18). Genes: purE (SAMN02982927_02211, A0A1I2T8Q5)
  5-carboxyamino-1-(5-phospho-D-ribosyl)imidazole + H(+) = 5-amino-1-(5-phospho-D-ribosyl)imidazole-4-carboxylate [RHEA:13193]

Sub-pathway: 5-amino-1-(5-phospho-D-ribosyl)imidazole-4-carboxamide from 5-amino-1-(5-phospho-D-ribosyl)imidazole-4-carboxylate
Step 1 of 2: phosphoribosylaminoimidazolesuccinocarboxamide synthase (EC 6.3.2.6). Genes: purC (SAMN02982927_02214, A0A1I2TD35)
  5-amino-1-(5-phospho-D-ribosyl)imidazole-4-carboxylate + L-aspartate + ATP = (2S)-2-[5-amino-1-(5-phospho-beta-D-ribosyl)imidazole-4-carboxamido]succinate + ADP + phosphate + 2 H(+) [RHEA:22628]
Step 2 of 2: adenylosuccinate lyase (EC 4.3.2.2). Genes: SAMN02982927_02213 (A0A1I2T8E1)
  N(6)-(1,2-dicarboxyethyl)-AMP = fumarate + AMP [RHEA:16853]
  (2S)-2-[5-amino-1-(5-phospho-beta-D-ribosyl)imidazole-4-carboxamido]succinate = 5-amino-1-(5-phospho-beta-D-ribosyl)imidazole-4-carboxamide + fumarate [RHEA:23920]

Not placed at a step:
Other members. Genes: SAMN02982927_03021 (A0A1I2VE83)
